Pathway: DNA replication - Thermobifida fusca
KEGG pathway tfu03030
Organism: Thermobifida fusca (Prokaryotes > Bacteria > Actinomycetota > Thermobifida)
Projected from a reference pathway through KEGG orthologs, so not all of it need apply to this organism.
Class: Genetic Information Processing > Replication and repair

## Genes
Tfu_0183: DNA polymerase III, epsilon subunit [K02342; EC 2.7.7.7]
Tfu_0714: exonuclease [K02342; EC 2.7.7.7]
Tfu_0902: DNA polymerase III, epsilon subunit [K02342; EC 2.7.7.7]
Tfu_1027: DNA polymerase III, epsilon subunit [K02342; EC 2.7.7.7]
Tfu_2347: exonuclease [K02342; EC 2.7.7.7]
Tfu_0047: DNA polymerase III, alpha subunit [K02337; EC 2.7.7.7]
Tfu_0051: ATPase [K02343; EC 2.7.7.7]
Tfu_2782: DNA polymerase III delta prime subunit [K02341; EC 2.7.7.7]
Tfu_0823: DNA polymerase III, delta subunit [K02340; EC 2.7.7.7]
Tfu_0002: DNA polymerase III, beta subunit [K02338; EC 2.7.7.7]
Tfu_0086: DNA polymerase III beta subunit family protein [K02338; EC 2.7.7.7]
Tfu_0019: primary replicative DNA helicase [K02314; EC 5.6.2.3]
Tfu_0866: DNA primase [K02316; EC 2.7.7.101]
Tfu_2039: hypothetical protein [K03111]
Tfu_3094: Single-strand binding protein [K03111]
Tfu_1953: conserved hypothetical protein [K22316; EC 3.1.26.4, 3.1.3.73]
Tfu_2145: ribonuclease H [K03470; EC 3.1.26.4]
Tfu_1189: DNA polymerase A [K02335; EC 2.7.7.7]
Tfu_0603: NAD-dependent DNA ligase [K01972; EC 6.5.1.2]
